# Peroxisome - Pandoraea apista
KEGG pathway papi04146
Organism: Pandoraea apista (Prokaryotes > Bacteria > Betaproteobacteria > Pandoraea)
Derived from the reference map by orthology, which does not show that the pathway is active here.
Class: Cellular Processes > Transport and catabolism

## Genes
  SG18_16205: carnitine dehydratase [K01796; EC 5.1.99.4]
  SG18_01660: long-chain fatty acid--CoA ligase [K01897; EC 6.2.1.3]
  SG18_03550: long-chain fatty acid--CoA ligase [K01897; EC 6.2.1.3]
  SG18_21670: long-chain fatty acid--CoA ligase [K01897; EC 6.2.1.3]
  SG18_23430: long-chain fatty acid--CoA ligase [K01897; EC 6.2.1.3]
  SG18_25890: AMP-dependent synthetase [K01897; EC 6.2.1.3]
  SG18_15035: malonyl-CoA decarboxylase [K01578; EC 4.1.1.9]
  SG18_01455: serine--glyoxylate aminotransferase [K00830; EC 2.6.1.44, 2.6.1.45, 2.6.1.51]
  SG18_11395: hypothetical protein [K00273; EC 1.4.3.3]
  SG18_00590: isocitrate dehydrogenase [K00031; EC 1.1.1.42]
  SG18_03410: isocitrate dehydrogenase [K00031; EC 1.1.1.42]
  SG18_10810: hydroxymethylglutaryl-CoA lyase [K01640; EC 4.1.3.4]
  SG18_10530: catalase [K03781; EC 1.11.1.6]
  SG18_13375: catalase [K03781; EC 1.11.1.6]
  SG18_03440: superoxide dismutase [K04564; EC 1.15.1.1]
